L-threonine biosynthesis in Umboniibacter marinipuniceus

Class: Amino-acid biosynthesis. Proteins placed by automatic annotation (unreviewed entries).

Sub-pathway: L-threonine from L-aspartate
Step 1 of 5: aspartate kinase (EC 2.7.2.4). Genes: DFR27_1187 (A0A3M0A9Z2)
  L-aspartate + ATP = 4-phospho-L-aspartate + ADP [RHEA:23776]
Step 2 of 5: aspartate-semialdehyde dehydrogenase (EC 1.2.1.11). Genes: DFR27_2288 (A0A3M0A2S7)
  L-aspartate 4-semialdehyde + phosphate + NADP(+) = 4-phospho-L-aspartate + NADPH + H(+) [RHEA:24284]
Step 3 of 5: homoserine dehydrogenase (EC 1.1.1.3). Genes: DFR27_1790 (A0A3M0A3E7)
  L-homoserine + NAD(+) = L-aspartate 4-semialdehyde + NADH + H(+) [RHEA:15757]
Step 4 of 5: homoserine kinase (EC 2.7.1.39). Genes: thrB (DFR27_0118, A0A3M0AAJ6)
  L-homoserine + ATP = O-phospho-L-homoserine + ADP + H(+) [RHEA:13985]
Step 5 of 5: threonine synthase (EC 4.2.3.1). Genes: DFR27_1789 (A0A3M0A733)
  O-phospho-L-homoserine + H2O = L-threonine + phosphate [RHEA:10840]
